Ubiquinone biosynthesis in Trinickia caryophylli

Class: Cofactor biosynthesis. Proteins placed by automatic annotation (unreviewed entries).

Member: chorismate lyase (EC 4.1.3.40). Genes: ubiC (SAMN06295900_119117, A0A1X7GZY8)
  chorismate = 4-hydroxybenzoate + pyruvate [RHEA:16505]
Member: 4-hydroxybenzoate polyprenyltransferase (EC 2.5.1.39). Genes: ubiA (SAMN06295900_101178, A0A1X7CD27)
  all-trans-octaprenyl diphosphate + 4-hydroxybenzoate = 4-hydroxy-3-(all-trans-octaprenyl)benzoate + diphosphate [RHEA:27782]
Member: 2-methoxy-6-polyprenyl-1,4-benzoquinol methylase (EC 2.1.1.201); demethylmenaquinone methyltransferase (EC 2.1.1.163). Genes: ubiE (SAMN06295900_106238, A0A1X7ESC2)
  a 2-methoxy-6-(all-trans-polyprenyl)benzene-1,4-diol + S-adenosyl-L-methionine = a 5-methoxy-2-methyl-3-(all-trans-polyprenyl)benzene-1,4-diol + S-adenosyl-L-homocysteine + H(+) [RHEA:28286]
  a 2-demethylmenaquinol + S-adenosyl-L-methionine = a menaquinol + S-adenosyl-L-homocysteine + H(+) [RHEA:42640]
Member: 4-hydroxy-3-polyprenylbenzoate decarboxylase (EC 4.1.1.98). Genes: ubiD (SAMN06295900_101482, A0A1X7CJ54)
  a 4-hydroxy-3-(all-trans-polyprenyl)benzoate + H(+) = a 2-(all-trans-polyprenyl)phenol + CO2 [RHEA:41680]
Member: 3-demethylubiquinol 3-O-methyltransferase (EC 2.1.1.64); 2-polyprenyl-6-hydroxyphenol methylase (EC 2.1.1.222). Genes: ubiG (SAMN06295900_104107, A0A1X7DW77)
  a 3-demethylubiquinol + S-adenosyl-L-methionine = a ubiquinol + S-adenosyl-L-homocysteine + H(+) [RHEA:44380]
  a 3-(all-trans-polyprenyl)benzene-1,2-diol + S-adenosyl-L-methionine = a 2-methoxy-6-(all-trans-polyprenyl)phenol + S-adenosyl-L-homocysteine + H(+) [RHEA:31411]
Member: 3-demethoxyubiquinol 3-hydroxylase (EC 1.14.99.60). Genes: coq7 (SAMN06295900_1015, A0A1X7C837)
  a 5-methoxy-2-methyl-3-(all-trans-polyprenyl)benzene-1,4-diol + AH2 + O2 = a 3-demethylubiquinol + A + H2O [RHEA:50908]
Other members. Genes: SAMN06295900_101136 (A0A1X7CBU3), ubiK (SAMN06295900_106108, A0A1X7EPS6), ubiB (SAMN06295900_106241, A0A1X7ESK8), ubiJ (SAMN06295900_106240, A0A1X7ESX0), SAMN06295900_10721 (A0A1X7F2F3), ubiT (SAMN06295900_11161, A0A1X7FSL1), ubiU (SAMN06295900_11163, A0A1X7FSL9), ubiV (SAMN06295900_11162, A0A1X7FTS3)
